MapMan bin: Cell cycle organisation > organellar DNA replication > DNA recombination > recombination mediator (Whirly)
Species: Avicennia marina
Database: MapMan bin assignment (PLAZA 5.0)
Identifier: 13.5.7.1
Parent bin: Cell cycle organisation > organellar DNA replication > DNA recombination

Genes assigned to this bin (2):
- MSTRG.677
- MSTRG.25504
